A KEGG organism pathway
Organism: Anas platyrhynchos (mallard) (Eukaryotes > Animals > Birds > Anseriformes)
Genes are placed on KEGG's reference pathway by orthology. The organism may not use every step.

Reaction sequence 1
Step 1: Oxaloacetate + Acetyl-CoA <=> Citrate. Citrate + CoA <=> Acetyl-CoA + H2O + Oxaloacetate (R00351, EC 2.3.3.1). Catalysed by citrate synthase: CS (119714631).
Step 2: Citrate <=> Isocitrate. Citrate <=> cis-Aconitate + H2O (R01325, EC 4.2.1.3). Catalysed by aconitate hydratase: ACO1 (101789751), ACO2 (101794896). Then: Isocitrate <=> cis-Aconitate + H2O (R01900, EC 4.2.1.3). Catalysed by aconitate hydratase: ACO1, ACO2. Alternatively: Citrate <=> Isocitrate (R01324, EC 4.2.1.3). Catalysed by aconitate hydratase: ACO1, ACO2.
Step 3: Isocitrate => 2-Oxoglutarate. Isocitrate + NADP+ <=> Oxalosuccinate + NADPH + H+ (R01899, EC 1.1.1.42). Catalysed by isocitrate dehydrogenase: IDH1 (101801445), IDH2 (113844902). Then: Oxalosuccinate <=> 2-Oxoglutarate + CO2 (R00268, EC 1.1.1.42). Catalysed by isocitrate dehydrogenase: IDH1, IDH2. Alternatively: Isocitrate + NADP+ <=> 2-Oxoglutarate + CO2 + NADPH + H+ (R00267, EC 1.1.1.42). Catalysed by isocitrate dehydrogenase: IDH1, IDH2. Alternatively: Isocitrate + NAD+ <=> 2-Oxoglutarate + CO2 + NADH + H+ (R00709, EC 1.1.1.41). Catalysed by isocitrate dehydrogenase (NAD+): IDH3A (101795551), IDH3B (110353412).

Reaction sequence 2
Step 1: Pyruvate + Thiamin diphosphate => 2-(alpha-Hydroxyethyl)thiamine diphosphate. Pyruvate + Thiamin diphosphate <=> 2-(alpha-Hydroxyethyl)thiamine diphosphate + CO2 (R00014, EC 1.2.4.1). Catalysed by pyruvate dehydrogenase E1 component subunit alpha: PDHA1 (101791708); pyruvate dehydrogenase E1 component subunit beta: PDHB (101789682).
Step 2: 2-(alpha-Hydroxyethyl)thiamine diphosphate + Enzyme N6-(lipoyl)lysine <=> [Dihydrolipoyllysine-residue acetyltransferase] S-acetyldihydrolipoyllysine + Thiamin diphosphate (R03270, EC 1.2.4.1). Catalysed by pyruvate dehydrogenase E1 component subunit alpha: PDHA1; pyruvate dehydrogenase E1 component subunit beta: PDHB.
Step 3: [Dihydrolipoyllysine-residue acetyltransferase] S-acetyldihydrolipoyllysine <=> Acetyl-CoA + Enzyme N6-(dihydrolipoyl)lysine. Acetyl-CoA + Enzyme N6-(dihydrolipoyl)lysine <=> CoA + [Dihydrolipoyllysine-residue acetyltransferase] S-acetyldihydrolipoyllysine (R02569, EC 2.3.1.12). Catalysed by pyruvate dehydrogenase E2 component (dihydrolipoyllysine-residue acetyltransferase): DLAT (110354653).
Alternative to steps 1-3: Pyruvate => Acetyl-CoA. Pyruvate + CoA + NAD+ <=> Acetyl-CoA + CO2 + NADH + H+ (R00209, EC 1.2.1.104). Catalysed by pyruvate dehydrogenase E1 component subunit alpha: PDHA1; pyruvate dehydrogenase E1 component subunit beta: PDHB; dihydrolipoyl dehydrogenase: DLD (101801299), DLD (119716295); pyruvate dehydrogenase E2 component (dihydrolipoyllysine-residue acetyltransferase): DLAT.
Step 4: Enzyme N6-(dihydrolipoyl)lysine <=> Enzyme N6-(lipoyl)lysine. Enzyme N6-(dihydrolipoyl)lysine + NAD+ <=> Enzyme N6-(lipoyl)lysine + NADH + H+ (R07618, EC 1.8.1.4). Catalysed by dihydrolipoyl dehydrogenase: DLD.

Reaction sequence 3
Step 1: Acetyl-CoA + Oxaloacetate <=> Citrate. Reaction R00351 (CS), as in step 1 of reaction sequence 1.
Step 2: Citrate <=> Isocitrate. Reaction R01325 (ACO1, ACO2), as in step 2 of reaction sequence 1. Then: Reaction R01900 (ACO1, ACO2), as in step 2 of reaction sequence 1. Alternatively: Reaction R01324 (ACO1, ACO2), as in step 2 of reaction sequence 1.
Step 3: Isocitrate => 2-Oxoglutarate. Reaction R01899 (IDH1, IDH2), as in step 3 of reaction sequence 1. Then: Reaction R00268 (IDH1, IDH2), as in step 3 of reaction sequence 1. Alternatively: Reaction R00267 (IDH1, IDH2), as in step 3 of reaction sequence 1. Alternatively: Reaction R00709 (IDH3A, IDH3B), as in step 3 of reaction sequence 1.
Step 4: 2-Oxoglutarate + Enzyme N6-(lipoyl)lysine => [Dihydrolipoyllysine-residue succinyltransferase] S-succinyldihydrolipoyllysine. 2-Oxoglutarate + Thiamin diphosphate <=> 3-Carboxy-1-hydroxypropyl-ThPP + CO2 (R00621, EC 1.2.4.2). Catalysed by 2-oxoglutarate dehydrogenase E1 component: OGDHL (101794151), OGDH (119713474). Then: 3-Carboxy-1-hydroxypropyl-ThPP + Enzyme N6-(lipoyl)lysine <=> [Dihydrolipoyllysine-residue succinyltransferase] S-succinyldihydrolipoyllysine + Thiamin diphosphate (R03316, EC 1.2.4.2). Catalysed by 2-oxoglutarate dehydrogenase E1 component: OGDHL, OGDH. Alternatively: 2-Oxoglutarate + Enzyme N6-(lipoyl)lysine <=> [Dihydrolipoyllysine-residue succinyltransferase] S-succinyldihydrolipoyllysine + CO2 (R01700, EC 1.2.4.2). Catalysed by 2-oxoglutarate dehydrogenase E1 component: OGDHL, OGDH.
Step 5: [Dihydrolipoyllysine-residue succinyltransferase] S-succinyldihydrolipoyllysine <=> Succinyl-CoA + Enzyme N6-(dihydrolipoyl)lysine. Succinyl-CoA + Enzyme N6-(dihydrolipoyl)lysine <=> CoA + [Dihydrolipoyllysine-residue succinyltransferase] S-succinyldihydrolipoyllysine (R02570, EC 2.3.1.61). Catalysed by 2-oxoglutarate dehydrogenase E2 component (dihydrolipoamide succinyltransferase): DLST (101800749).
Step 6: Enzyme N6-(dihydrolipoyl)lysine <=> Enzyme N6-(lipoyl)lysine. Reaction R07618 (DLD), as in step 4 of reaction sequence 2.
Step 7: Succinyl-CoA <=> Succinate. GTP + Succinate + CoA <=> GDP + Orthophosphate + Succinyl-CoA (R00432, EC 6.2.1.4). Catalysed by succinyl-CoA synthetase alpha subunit: SUCLG1 (101799937); succinyl-CoA synthetase beta subunit: SUCLA2 (101793956), SUCLG2 (101800289). Alternatively: ITP + Succinate + CoA <=> IDP + Orthophosphate + Succinyl-CoA (R00727, EC 6.2.1.4). Catalysed by succinyl-CoA synthetase alpha subunit: SUCLG1; succinyl-CoA synthetase beta subunit: SUCLA2, SUCLG2.
Step 8: Succinate <=> Fumarate. Quinone + Succinate <=> Hydroquinone + Fumarate (R02164, EC 1.3.5.1). Catalysed by succinate dehydrogenase (ubiquinone) flavoprotein subunit: SDHA (101792265); succinate dehydrogenase (ubiquinone) iron-sulfur subunit: SDHB (101793933); succinate dehydrogenase (ubiquinone) membrane anchor subunit: SDHD (101804599).
Step 9: Fumarate <=> (S)-Malate. (S)-Malate <=> Fumarate + H2O (R01082, EC 4.2.1.2). Catalysed by fumarate hydratase, class II: FH (101789492).
Step 10: (S)-Malate <=> Oxaloacetate. (S)-Malate + NAD+ <=> Oxaloacetate + NADH + H+ (R00342, EC 1.1.1.37). Catalysed by malate dehydrogenase: MDH1 (101794999); malate dehydrogenase: MDH2 (101804610).

Further reactions
Acetyl-CoA + Oxaloacetate <=> Citrate. ATP + Citrate + CoA <=> ADP + Orthophosphate + Acetyl-CoA + Oxaloacetate (R00352, EC 2.3.3.8). Catalysed by ATP citrate (pro-S)-lyase: ACLY (101793308).
Oxaloacetate => Phosphoenolpyruvate. GTP + Oxaloacetate <=> GDP + Phosphoenolpyruvate + CO2 (R00431, EC 4.1.1.32). Catalysed by phosphoenolpyruvate carboxykinase (GTP): PCK1 (101793637).
Oxaloacetate => Phosphoenolpyruvate. ITP + Oxaloacetate <=> IDP + Phosphoenolpyruvate + CO2 (R00726, EC 4.1.1.32). Catalysed by phosphoenolpyruvate carboxykinase (GTP): PCK1.

Compounds on the reference map, across all species
Pyruvate; Acetyl-CoA; 2-Oxoglutarate; Oxaloacetate; Succinate; Thiamin diphosphate; Phosphoenolpyruvate; Succinyl-CoA; Fumarate; (S)-Malate; Citrate; Isocitrate; cis-Aconitate; 2-(alpha-Hydroxyethyl)thiamine diphosphate; Oxalosuccinate; 3-Carboxy-1-hydroxypropyl-ThPP; Enzyme N6-(lipoyl)lysine; Enzyme N6-(dihydrolipoyl)lysine; [Dihydrolipoyllysine-residue succinyltransferase] S-succinyldihydrolipoyllysine; [Dihydrolipoyllysine-residue acetyltransferase] S-acetyldihydrolipoyllysine

Name of this pathway: Citrate cycle (TCA cycle) - Anas platyrhynchos (mallard)
KEGG pathway apla00020
Class: Metabolism > Carbohydrate metabolism

The citrate cycle (TCA cycle, Krebs cycle) is an important aerobic pathway for the final steps of the oxidation of carbohydrates and fatty acids. The cycle starts with acetyl-CoA, the activated form of acetate, derived from glycolysis and pyruvate oxidation for carbohydrates and from beta oxidation of fatty acids. The two-carbon acetyl group in acetyl-CoA is transferred to the four-carbon compound of oxaloacetate to form the six-carbon compound of citrate. In a series of reactions two carbons in citrate are oxidized to CO2 and the reaction pathway supplies NADH for use in the oxidative phosphorylation and other metabolic processes. The pathway also supplies important precursor metabolites including 2-oxoglutarate. At the end of the cycle the remaining four-carbon part is transformed back to oxaloacetate. According to the genome sequence data, many organisms seem to lack genes for the full cycle, but contain genes for specific segments.

Modules complete in this genome
Citrate cycle, first carbon oxidation, oxaloacetate => 2-oxoglutarate (M00010)
Gluconeogenesis, oxaloacetate => fructose-6P (M00003)
Pyruvate oxidation, pyruvate => acetyl-CoA (M00307)

Related pathways
Glycolysis / Gluconeogenesis; Ascorbate and aldarate metabolism; Fatty acid biosynthesis; Fatty acid elongation; Fatty acid degradation; Oxidative phosphorylation; Arginine biosynthesis; Alanine, aspartate and glutamate metabolism; Valine, leucine and isoleucine degradation; Tyrosine metabolism; D-Amino acid metabolism; Glyoxylate and dicarboxylate metabolism
